Minicystis-rosea (paromita98/RECONSTRUCTION-OF-GENOME-SCALE-METABOLIC-MODEL): sucrose degradation III (sucrose invertase)
Organism: Minicystis rosea
12 reactions and 2 genes.

reaction | equation | compartment | EC | gene rule | PMID
sucrose glucohydrolase | H2O + Sucrose -> D-Glucose + D-Fructose | cytosol | 3.2.1.20 | NZ_CP016211_1_2641071_2642690 | -
ATP:D-glucose 6-phosphotransferase | D-Glucose + ATP -> H+ + ADP + D-glucose-6-phosphate | cytosol | 2.7.1.1, 2.7.1.2 | - | -
D-glucose-6-phosphate aldose-ketose-isomerase | D-glucose-6-phosphate <-> D-fructose-6-phosphate | cytosol | 5.3.1.9 | NZ_CP016211_1_420588_422153 | -
beta-D-Glucose 6-phosphate ketol-isomerase | beta-D-Glucose 6-phosphate <-> D-fructose-6-phosphate | cytosol | 5.3.1.9 | NZ_CP016211_1_420588_422153 | -
alpha-D-Glucose 6-phosphate ketol-isomerase | D-glucose-6-phosphate <-> beta-D-Glucose 6-phosphate | cytosol | 5.3.1.9 | NZ_CP016211_1_420588_422153 | -
ATP:D-fructose 6-phosphotransferase | ATP + D-Fructose -> H+ + ADP + D-fructose-6-phosphate | cytosol | 2.7.1.4 | - | -
ATP:D-fructose 6-phosphotransferase | ATP + D-Fructose -> H+ + ADP + 6-O-phosphonato-beta-D-fructofuranose | cytosol | 2.7.1.4 | - | -
alpha-D-Glucose 6-phosphate ketol-isomerase | 6-O-phosphonato-alpha-D-glucopyranose <-> 6-O-phosphonato-beta-D-fructofuranose | cytosol | 5.3.1.9 | NZ_CP016211_1_420588_422153 | -
ATP:beta-D-glucose 6-phosphotransferase | beta-D-Glucose + ATP -> H+ + ADP + beta-D-Glucose 6-phosphate | cytosol | 2.7.1.1, 2.7.1.2 | - | -
sucrose alpha-glucohydrolase | H2O + Sucrose -> ALPHA-D-GLUCOSE + FRUCTOSE | cytosol | 3.2.1.26, 3.2.1.48 | - | -
ATP:alpha-D-glucose 6-phosphotransferase | ATP + ALPHA-D-GLUCOSE -> H+ + ADP + 6-O-phosphonato-alpha-D-glucopyranose | cytosol | 2.7.1.1, 2.7.1.2 | - | -
ATP:D-fructose 6-phosphotransferase | ATP + FRUCTOSE -> H+ + ADP + 6-O-phosphonato-beta-D-fructofuranose | cytosol | 2.7.1.4 | - | -